MYB30 targets
Arabidopsis thaliana, PlantRegMap

Transcription factor gene: AT3G28910

Targets from ChIP-seq or literature (6):
KCS1, CER1, EDS16, KCS2, CER4, KCS10
